Organism: Oryza nivara
Source: OnivaraCyc enzyme list, placed on PMN pathways by enzyme name (computationally predicted pathway/genome database)

Reactions in order:
1. NAD(P)H + 2-oxoglutarate + ammonium + H+ <=> NAD(P)+ + H2O + L-glutamate (EC 1.4.1.3)
   enzyme: glutamate dehydrogenase, encoded by ONIVA02G28510, ONIVA04G18680, ONIVA01G22130, ONIVA01G17760, ONIVA03G38510, ONIVA07G07020
2. L-glutamate + ATP => γ-L-glutamyl 5-phosphate + ADP (EC 2.7.2.11)
   enzyme: glutamate 5-kinase, encoded by ONIVA05G19810, ONIVA01G42120
3. γ-L-glutamyl 5-phosphate + NADPH + H+ => L-glutamate 5-semialdehyde + phosphate + NADP+ (EC 1.2.1.41)
   enzyme: glutamate-5-semialdehyde dehydrogenase, encoded by ONIVA05G19810, ONIVA01G42120
4. L-glutamate + L-glutamate 5-semialdehyde => L-ornithine + 2-oxoglutarate (EC 2.6.1.13)
   enzyme: ornithine aminotransferase, encoded by ONIVA02G12280

Genes (9): ONIVA02G28510, ONIVA04G18680, ONIVA01G22130, ONIVA01G17760, ONIVA03G38510, ONIVA07G07020, ONIVA05G19810, ONIVA01G42120, ONIVA02G12280

Pathway name: L-ornithine biosynthesis II

Identifier: ARGININE-SYN4-PWY
Pathway class: L-Ornithine Biosynthesis
Evidence in the reference record: computational

Summary (from the reference record of this pathway):
General Background L-ornithine is an amino acid, but it is not a component of proteins nor is it coded for by DNA. In mammals, it plays a role in the urea cycle for the disposal of ammonia where it is synthesized from L-arginine by arginase 1. It is also a precursor of L-arginine synthesis in the urea cycle and nitric oxide biosynthesis II (mammals). The initial steps of ornithine biosynthesis in lower organisms proceeds either via N acetylated intermediates or the use of a dedicated carrier protein to protect the intermediates. This is presumed to prevent the spontaneous cyclization of glutamate derivatives, which leads to proline biosynthesis [PMID 12633501]. Indeed in mammals, L-glutamate-5-semialdehyde can spontaneously cyclize to (S)-1-pyrroline-5-carboxylate, an intermediate in L-proline biosynthesis I. In lower organisms that lack the nitric oxide biosynthesis II (mammals) and urea cycle, ornithine participates in the de novo biosynthesis of L-arginine. About this Pathway This pathway describes the de novo biosynthesis of L-ornithine from 2-oxoglutarate which occurs in the mitochondria. L-glutamate is formed from 2-oxoglutarate within the mitochondrial matrix by the mitochondrial glutamate dehydrogenases [PMID 8207021]. L-glutamate is then converted to L-glutamate-5-semialdehyde by mitochondrial δ-1-pyrroline-5-carboxylate synthase [PMID 8761662]. The conversion of L-glutamate-5-semialdehyde to L-ornithine occurs within the mitochondrial lumen by ornithine aminotransferase [PMID 2507357]. At this point, L-ornithine can enter either nitric oxide biosynthesis II (mammals) or urea cycle to synthesize L-arginine.
